Malonyl-CoA biosynthesis in Trebonia kvetii

Class: Lipid metabolism. Proteins placed by automatic annotation (unreviewed entries).

Other members. Genes: EAS64_00300 (A0A6P2C3J8)
